Tetrahydrobiopterin metabolism in Citrobacter amalonaticus FDAARGOS 166
Subsystem of AGORA2 Citrobacter amalonaticus FDAARGOS 166, a genome-scale metabolic model of Citrobacter amalonaticus FDAARGOS 166, version 2.01. It holds 3 reactions and 2 genes.

1. 6, 7-Dihydropteridine Reductase (DHPR), EC 1.5.1.34
   6,7-dihydrobiopterin + H+ + NADH -> NAD+ + 5,6,7,8-tetrahydrobiopterin  (cytosol)
   Genes: Citrobacter_amalonaticus_FDAARGOS_166__.RAST.CDS.3098
   MetaNetX MNXR97436

2. GTP Cyclohydrolase I (GTPCI), EC 3.5.4.16
   GTP + H2O -> 7,8-dihydroneopterin 3-triphosphate(4-) + Formate + H+  (cytosol)
   Genes: Citrobacter_amalonaticus_FDAARGOS_166__.RAST.CDS.68
   Rhea 17476; KEGG R00424; MetaNetX MNXR100453

3. NADPH:6, 7-Dihydropteridine Oxidoreductase Ec:1.5.1.34 (r0398)
   6,7-dihydrobiopterin + H+ + NADPH -> NADP+ + 5,6,7,8-tetrahydrobiopterin  (cytosol)
   Genes: Citrobacter_amalonaticus_FDAARGOS_166__.RAST.CDS.3098
   MetaNetX MNXR105334